Pathway: beta-Lactam resistance - Anaerolineaceae bacterium oral taxon 439
KEGG pathway abao01501
Organism: Anaerolineaceae bacterium oral taxon 439 (Prokaryotes > Bacteria > Chloroflexota > unclassified Anaerolineaceae)
Genes are placed on KEGG's reference pathway by orthology. The organism may not use every step.
Class: Human Diseases > Drug resistance: antimicrobial

Interactions and regulation (reference wiring, genes placed by orthology)
  Key: -> activation, -| inhibition, => induced expression, =| repressed expression, --- binding, -+- dissociation, ..> indirect effect, -/- lost interaction, ... state change.
  BEQ56_01620 [penP] -| beta-Lactam antibiotics
  beta-Lactam antibiotics -| BEQ56_10085 [mrdA]
  beta-Lactam antibiotics -> BEQ56_00155 [oppA] group (BEQ56_00155 [oppA], BEQ56_03335 [oppA], BEQ56_03610 [oppA], BEQ56_03815 [oppA], BEQ56_03835 [oppA], BEQ56_03840 [oppA], BEQ56_03820 [oppB], BEQ56_03825 [oppC]) (indirect effect)

Genes
  BEQ56_00155: hypothetical protein [K15580]
  BEQ56_03335: hypothetical protein [K15580]
  BEQ56_03610: hypothetical protein [K15580]
  BEQ56_03815: hypothetical protein [K15580]
  BEQ56_03835: hypothetical protein [K15580]
  BEQ56_03840: hypothetical protein [K15580]
  BEQ56_03820: hypothetical protein [K15581]
  BEQ56_03825: hypothetical protein [K15582]
  BEQ56_01620: hypothetical protein [K17836; EC 3.5.2.6]
  BEQ56_10085: penicillin-binding protein 2 [K05515; EC 3.4.16.4]
